A KEGG organism pathway
Organism: Athene cunicularia (burrowing owl) (Eukaryotes > Animals > Birds > Strigiformes)
Genes are placed on KEGG's reference pathway by orthology. The organism may not use every step.

Interactions and regulation (reference wiring, genes placed by orthology):
Key: -> activation, -| inhibition, => induced expression, =| repressed expression, --- binding, -+- dissociation, ..> indirect effect, -/- lost interaction, ... state change.
1-Acyl-sn-glycerol 3-phosphate -> LPAR1 group (LPAR1, LPAR2, LPAR4, LPAR5, 113487191 [LPAR1])
LPAR1 group -> GNA12/GNA13
GNA12/GNA13 -> ARHGEF12
ARHGEF12 -> RHOA
RHOA -> ROCK1/ROCK2; DIAPH2
RHOA -| RAC1/RAC2/RAC3
RAC1/RAC2/RAC3 -> IQGAP1/IQGAP2/113490526 [IQGAP2_3]; BAIAP2; PAK1 group (PAK1, PAK2, PAK3, PAK5, PAK6)
RAC1/RAC2/RAC3 -| the complex of ABI2 + NCKAP1 + CYFIP1/CYFIP2
PAK1 group phosphorylates ARHGEF6/ARHGEF7 and LIMK2
PAK1 group -| MYLK group (MYLK, MYLK3, MYLK4, 113489147 [MYLK]) (phosphorylation)
ARHGEF6/ARHGEF7 -| ARHGEF12
ARHGEF6/ARHGEF7 -> RAC1/RAC2/RAC3
MYLK group phosphorylates MYL2 group (MYL2, MYL9, MYL10, 113476325 [MYL12], 113476326 [MYL12])
LIMK2 -| CFL2 (phosphorylation)
the complex of ABI2 + NCKAP1 + CYFIP1/CYFIP2 -| WASF1
WASF1 -> ACTR2 group (ACTR2, ACTR3B, ACTR3, ARPC1A, ARPC1B, ARPC2, ARPC3, ARPC5)
BAIAP2 -> WASF2
WASF2 -> ACTR2 group
ROCK1/ROCK2 -> MYL2 group
ROCK1/ROCK2 phosphorylates SLC9A1, PIP5K1C group (PIP5K1C, PIP5K1B, PIP4K2B, PIP4K2A, PIKFYVE, 113490878 [PIP5K]) and LIMK2
ROCK1/ROCK2 -| PPP1CC group (PPP1CC, PPP1CB, PPP1R12A, PPP1R12B) (phosphorylation)
PIP5K1C group is linked to VCL and ACTN1 via 1-Phosphatidyl-D-myo-inositol 4,5-bisphosphate/1-Phosphatidyl-1D-myo-inositol 3,4-bisphosphate
SLC9A1 -> EZR/RDX/MSN
PPP1CC group -| MYL2 group (dephosphorylation)
DIAPH2 -> PFN3/PFN2
CXCL12 -> CXCR4
CXCR4 -> GNA12/GNA13
F2 -> F2R
F2R -> GNA12/GNA13
113481160 [INS] -> EGFR group (EGFR, FGFR2, FGFR4, PDGFRA, PDGFRB)
EGFR group -> SOS1/SOS2
SOS1/SOS2 -> HRAS group (HRAS, KRAS, NRAS, RRAS2, MRAS)
HRAS group -> BRAF/RAF1/MOS; PIK3CD group (PIK3CD, PIK3CA, PIK3CB, PIK3R2, PIK3R1, 113483193 [PIK3R1_2_3]); ARHGEF6
BRAF/RAF1/MOS phosphorylates MAP2K1/MAP2K2
MAP2K1/MAP2K2 phosphorylates MAPK1
MAPK1 -| ROCK1/ROCK2 (phosphorylation)
ARHGEF6 -> RAC1/RAC2/RAC3
EGF group (EGF, FGF1, FGF2, FGF7, FGF18, FGF9, FGF16, FGF6, FGF3, FGF8, FGF5, FGF19, FGF23, PDGFA, PDGFB, PDGFC, PDGFD) -> EGFR group
FN1 -> ITGA1 group (ITGA1, ITGA2, ITGA4, ITGA6, ITGA8, ITGA9, ITGA11, ITGAV, ITGB1, ITGB2, ITGB3, ITGB4, ITGB5, ITGB6, ITGB8)
ITGA1 group -> SRC; the complex of CRKL/CRK + BCAR1
SRC phosphorylates ARHGAP35
ARHGAP35 -| RHOA
the complex of CRKL/CRK + BCAR1 -> DOCK1
DOCK1 -> RAC1/RAC2/RAC3
Acetylcholine -> BDKRB1 group (BDKRB1, BDKRB2, CHRM2, CHRM3, CHRM4, CHRM5)
BDKRB1 group -> GNG12
GNG12 -> FGD3; PAK1 group
FGD3 -> CDC42
CDC42 -> PAK1 group; IQGAP1/IQGAP2/113490526 [IQGAP2_3]; DIAPH3; WASL
DIAPH3 -> BAIAP2
BAIAP2 -> ENAH
WASL -> ACTR2 group
KNG1 -> BDKRB1 group
C5 group (C5, C6, C7, C8A, C8B, C8G, C9) -> AKT3/AKT2/AKT1
AKT3/AKT2/AKT1 -> RGCC (phosphorylation)
RGCC -> RHOA
VAV2/VAV3/TIAM1 is linked to PIK3CD group via Phosphatidylinositol-3,4,5-trisphosphate
VAV2/VAV3/TIAM1 -> RAC1/RAC2/RAC3
APC -> SPATA13/ARHGEF4
SPATA13/ARHGEF4 -> RAC1/RAC2/RAC3
ACTB/113483859 [ACTB_G1] --- ACTR2 group
ACTB/113483859 [ACTB_G1] --- CFL2; PFN3/PFN2; TMSB4X
SSH1/SSH2 dephosphorylates CFL2
MYH11/MYH10/MYH9 --- ACTB/113483859 [ACTB_G1]; MYL2 group
VCL is linked to PIP5K1C group via 1-Phosphatidyl-D-myo-inositol 4,5-bisphosphate/1-Phosphatidyl-1D-myo-inositol 3,4-bisphosphate
PIP5K1C group -| SCIN/GSN

Genes:
LPAR1 (113490290): lysophosphatidic acid receptor 1 [K04289]
113487191: lysophosphatidic acid receptor 1-like [K04289]
LPAR2 (113490929): lysophosphatidic acid receptor 2 [K04291]
LPAR4 (113479996): LOW QUALITY PROTEIN: lysophosphatidic acid receptor 4 [K04275]
LPAR5 (113486812): lysophosphatidic acid receptor 5 [K08390]
CXCL12 (113481656): stromal cell-derived factor 1 [K10031]
CXCR4 (113482188): C-X-C chemokine receptor type 4 [K04189]
F2 (113480877): prothrombin isoform X1 [K01313; EC 3.4.21.5]
F2R (113489757): proteinase-activated receptor 1 [K03914]
113481160: insulin isoform X1 [K04526]
EGF (113479739): pro-epidermal growth factor isoform X1 [K04357]
FGF1 (113485315): fibroblast growth factor 1 isoform X1 [K18496]
FGF2 (113479640): fibroblast growth factor 2 [K18497]
FGF7 (113484022): fibroblast growth factor 7 isoform X1 [K04358]
FGF18 (113485186): fibroblast growth factor 18 isoform X1 [K04358]
FGF9 (113477989): fibroblast growth factor 9 [K04358]
FGF16 (113480233): fibroblast growth factor 16 [K04358]
FGF6 (113491459): fibroblast growth factor 6 [K04358]
FGF3 (113481251): fibroblast growth factor 3 [K04358]
FGF8 (113481677): fibroblast growth factor 8 [K04358]
FGF5 (113479601): fibroblast growth factor 5 [K04358]
FGF19 (113481250): fibroblast growth factor 19 [K22603]
FGF23 (113491200): fibroblast growth factor 23 [K22428]
PDGFA (113485656): LOW QUALITY PROTEIN: platelet-derived growth factor subunit A [K04359]
PDGFB (113488033): platelet-derived growth factor subunit B [K17386]
PDGFC (113479700): platelet-derived growth factor C [K05450]
PDGFD (113484247): platelet-derived growth factor D [K05450]
EGFR (113477535): epidermal growth factor receptor isoform X1 [K04361; EC 2.7.10.1]
FGFR2 (113481500): fibroblast growth factor receptor 2 isoform X1 [K05093; EC 2.7.10.1]
FGFR4 (113485394): fibroblast growth factor receptor 4 [K05095; EC 2.7.10.1]
PDGFRA (113479434): platelet-derived growth factor receptor alpha isoform X1 [K04363; EC 2.7.10.1]
PDGFRB (113485173): platelet-derived growth factor receptor beta [K05089; EC 2.7.10.1]
FN1 (113482082): fibronectin [K05717]
ITGA1 (113489589): integrin alpha-1 isoform X1 [K06480]
ITGA2 (113489778): integrin alpha-2 [K06481]
ITGA4 (113482505): integrin alpha-4 [K06483]
ITGA6 (113482064): integrin alpha-6 isoform X1 [K06485]
ITGA8 (113476922): integrin alpha-8 isoform X1 [K06584]
ITGA9 (113477582): integrin alpha-9 [K06585]
ITGA11 (113483820): integrin alpha-11 isoform X1 [K06587]
ITGAV (113482072): integrin alpha-V [K06487]
ITGB1 (113476425): integrin beta-1 isoform X1 [K05719]
ITGB2 (113482437): integrin beta-2 [K06464]
ITGB3 (113489245): integrin beta-3 [K06493]
ITGB4 (113486765): integrin beta-4 isoform X1 [K06525]
ITGB5 (113482052): integrin beta-5 [K06588]
ITGB6 (113482408): integrin beta-6 [K06589]
ITGB8 (113476365): integrin beta-8 isoform X1 [K06591]
KNG1 (113483395): LOW QUALITY PROTEIN: kininogen-1 [K03898]
BDKRB1 (113480856): B1 bradykinin receptor [K03915]
BDKRB2 (113480647): B2 bradykinin receptor isoform X1 [K03916]
CHRM2 (113491545): muscarinic acetylcholine receptor M2 isoform X1 [K04130]
CHRM3 (113478234): muscarinic acetylcholine receptor M3 [K04131]
CHRM4 (113480825): muscarinic acetylcholine receptor M4 isoform X1 [K04132]
CHRM5 (113480276): muscarinic acetylcholine receptor M5 [K04133]
C5 (113486471): complement C5 isoform X1 [K03994]
C6 (113489704): complement component C6 [K03995]
C7 (113489848): complement component C7 [K03996]
C8A (113482677): complement component C8 alpha chain [K03997]
C8B (113482673): complement component C8 beta chain isoform X1 [K03998]
C8G (113486366): complement component C8 gamma chain isoform X1 [K03999]
C9 (113489796): complement component C9 [K04000]
GNA12 (113485647): guanine nucleotide-binding protein subunit alpha-12 [K04346]
GNA13 (113486831): guanine nucleotide-binding protein subunit alpha-13 [K04639]
GNG12 (113482585): guanine nucleotide-binding protein G(I)/G(S)/G(O) subunit gamma-12 [K04347]
FGD3 (113484995): FYVE, RhoGEF and PH domain-containing protein 3 isoform X1 [K05722]
BCAR1 (113484549): breast cancer anti-estrogen resistance protein 1 [K05726]
CRKL (113486127): crk-like protein [K04438]
CRK (113487332): adapter molecule crk [K04438]
DOCK1 (113481723): dedicator of cytokinesis protein 1 [K13708]
SRC (113487500): proto-oncogene tyrosine-protein kinase Src isoform X1 [K05704; EC 2.7.10.2]
SOS1 (113477828): son of sevenless homolog 1 isoform X1 [K03099]
SOS2 (113480382): son of sevenless homolog 2 [K03099]
HRAS (113481169): GTPase HRas [K02833]
KRAS (113491163): GTPase KRas isoform X1 [K07827]
NRAS (113488912): GTPase NRas [K07828]
RRAS2 (113481185): ras-related protein R-Ras2 [K07830]
MRAS (113482327): ras-related protein M-Ras [K07831]
ARHGEF6 (113479986): rho guanine nucleotide exchange factor 6 isoform X1 [K05729]
PIK3CD (113487938): phosphatidylinositol 4,5-bisphosphate 3-kinase catalytic subunit delta isoform isoform X1 [K00922; EC 2.7.1.153]
PIK3CA (113483286): phosphatidylinositol 4,5-bisphosphate 3-kinase catalytic subunit alpha isoform [K00922; EC 2.7.1.153]
PIK3CB (113483483): phosphatidylinositol 4,5-bisphosphate 3-kinase catalytic subunit beta isoform [K00922; EC 2.7.1.153]
113483193: phosphatidylinositol 3-kinase regulatory subunit gamma isoform X1 [K02649]
PIK3R2 (113489298): phosphatidylinositol 3-kinase regulatory subunit beta [K02649]
PIK3R1 (113489600): phosphatidylinositol 3-kinase regulatory subunit alpha isoform X1 [K02649]
VAV2 (113486455): guanine nucleotide exchange factor VAV2 isoform X1 [K05730]
VAV3 (113483019): guanine nucleotide exchange factor VAV3 isoform X1 [K05730]
TIAM1 (113477782): T-lymphoma invasion and metastasis-inducing protein 1 isoform X1 [K05731]
BRAF (113475894): serine/threonine-protein kinase B-raf isoform X1 [K04365; EC 2.7.11.1]
RAF1 (113484728): RAF proto-oncogene serine/threonine-protein kinase isoform X1 [K04366; EC 2.7.11.1]
MOS (113476970): proto-oncogene serine/threonine-protein kinase mos [K04367; EC 2.7.11.1]
MAP2K1 (113484193): dual specificity mitogen-activated protein kinase kinase 1 [K04368; EC 2.7.12.2]
MAP2K2 (113489457): dual specificity mitogen-activated protein kinase kinase 2 [K04369; EC 2.7.12.2]
MAPK1 (113486052): mitogen-activated protein kinase 1 [K04371; EC 2.7.11.24]
AKT3 (113477826): RAC-gamma serine/threonine-protein kinase isoform X1 [K04456; EC 2.7.11.1]
AKT2 (113490822): RAC-beta serine/threonine-protein kinase [K04456; EC 2.7.11.1]
AKT1 (113480539): RAC-alpha serine/threonine-protein kinase [K04456; EC 2.7.11.1]
RGCC (113480061): regulator of cell cycle RGCC [K26108]
ARHGEF12 (113488517): rho guanine nucleotide exchange factor 12 isoform X1 [K07532]
ARHGAP35 (113490701): rho GTPase-activating protein 35 [K05732]
RHOA (113485019): transforming protein RhoA [K04513]
RAC1 (113485871): ras-related C3 botulinum toxin substrate 1 [K04392]
RAC2 (113490117): ras-related C3 botulinum toxin substrate 2 [K07860]
RAC3 (113486843): ras-related C3 botulinum toxin substrate 3 [K07861]
CDC42 (113487836): cell division control protein 42 homolog isoform X1 [K04393]
PAK1 (113482214): serine/threonine-protein kinase PAK 1 [K04409; EC 2.7.11.1]
PAK2 (113483647): serine/threonine-protein kinase PAK 2 [K04410; EC 2.7.11.1]
PAK3 (113479919): serine/threonine-protein kinase PAK 3 isoform X1 [K05733; EC 2.7.11.1]
PAK5 (113478339): serine/threonine-protein kinase PAK 5 [K05736; EC 2.7.11.1]
PAK6 (113481012): serine/threonine-protein kinase PAK 6 [K05735; EC 2.7.11.1]
ARHGEF7 (113487748): rho guanine nucleotide exchange factor 7 isoform X1 [K13710]
ROCK1 (113476436): rho-associated protein kinase 1 isoform X1 [K04514; EC 2.7.11.39]
ROCK2 (113477643): rho-associated protein kinase 2 isoform X1 [K17388; EC 2.7.11.39]
113489147: myosin light chain kinase, smooth muscle-like [K00907; EC 2.7.11.18]
MYLK (113482370): myosin light chain kinase, smooth muscle isoform X1 [K00907; EC 2.7.11.18]
MYLK3 (113484301): myosin light chain kinase 3 [K00907; EC 2.7.11.18]
MYLK4 (113476670): myosin light chain kinase family member 4 isoform X1 [K00907; EC 2.7.11.18]
PPP1CC (113486130): serine/threonine-protein phosphatase PP1-gamma catalytic subunit [K06269; EC 3.1.3.16]
PPP1CB (113478943): serine/threonine-protein phosphatase PP1-beta catalytic subunit isoform X1 [K06269; EC 3.1.3.16]
PPP1R12A (113488441): protein phosphatase 1 regulatory subunit 12A isoform X1 [K06270]
PPP1R12B (113488963): protein phosphatase 1 regulatory subunit 12B isoform X1 [K12329]
MYL2 (113486078): myosin regulatory light chain 2, ventricular/cardiac muscle isoform [K10351]
MYL9 (113490665): myosin regulatory light polypeptide 9 [K12755]
MYL10 (113487097): myosin regulatory light chain 10 [K12756]
113476325: myosin regulatory light chain 12 [K12757]
113476326: myosin regulatory light chain 12 [K12757]
MYH11 (113485534): myosin-11 isoform X1 [K10352]
MYH10 (113486845): myosin-10 isoform X1 [K10352]
MYH9 (113488156): myosin-9 isoform X1 [K10352]
DIAPH2 (113480195): protein diaphanous homolog 2 [K05741]
SLC9A1 (113488369): sodium/hydrogen exchanger 1 [K05742]
PIP5K1C (113489462): phosphatidylinositol 4-phosphate 5-kinase type-1 gamma isoform X1 [K00889; EC 2.7.1.68]
PIP5K1B (113490107): phosphatidylinositol 4-phosphate 5-kinase type-1 beta [K00889; EC 2.7.1.68]
113490878: phosphatidylinositol 4-phosphate 5-kinase type-1 alpha-like [K00889; EC 2.7.1.68]
PIP4K2B (113489142): phosphatidylinositol 5-phosphate 4-kinase type-2 beta [K00920; EC 2.7.1.149]
PIP4K2A (113476848): phosphatidylinositol 5-phosphate 4-kinase type-2 alpha isoform X1 [K00920; EC 2.7.1.149]
PIKFYVE (113482503): 1-phosphatidylinositol 3-phosphate 5-kinase isoform X1 [K00921; EC 2.7.1.150]
LIMK2 (113486061): LIM domain kinase 2 [K05744; EC 2.7.11.1]
DIAPH3 (113481856): protein diaphanous homolog 3 isoform X1 [K05745]
BAIAP2 (113486970): brain-specific angiogenesis inhibitor 1-associated protein 2 [K05627]
ENAH (113478078): protein enabled homolog [K05746]
WASL (113491197): neural Wiskott-Aldrich syndrome protein isoform X1 [K23612]
WASF2 (113488382): wiskott-Aldrich syndrome protein family member 2 [K05748]
CYFIP1 (113476269): cytoplasmic FMR1-interacting protein 1 isoform X1 [K05749]
CYFIP2 (113485074): cytoplasmic FMR1-interacting protein 2 isoform X1 [K05749]
NCKAP1 (113482076): nck-associated protein 1 isoform X1 [K05750]
ABI2 (113482552): abl interactor 2 isoform X1 [K05751]
WASF1 (113478707): wiskott-Aldrich syndrome protein family member 1 [K05753]
ACTR2 (113478064): actin-related protein 2 [K17260]
ACTR3B (113477058): actin-related protein 3B [K18584]
ACTR3 (113482250): actin-related protein 3 [K18584]
ARPC1A (113485601): actin-related protein 2/3 complex subunit 1A [K05757]
ARPC1B (113485470): actin-related protein 2/3 complex subunit 1B [K05757]
ARPC2 (113482136): actin-related protein 2/3 complex subunit 2 [K05758]
ARPC3 (113486169): actin-related protein 2/3 complex subunit 3 [K05756]
ARPC5 (113482921): actin-related protein 2/3 complex subunit 5 [K05754]
113483859: actin, cytoplasmic type 5 [K05692]
ACTB (113485595): actin, cytoplasmic 1 [K05692]
PFN3 (113477950): LOW QUALITY PROTEIN: profilin-3 [K05759]
PFN2 (113483406): profilin-2 [K05759]
PXN (113486282): paxillin [K05760]
EZR (113478014): ezrin isoform X1 [K08007]
RDX (113476034): radixin isoform X1 [K05762]
MSN (113479947): moesin [K05763]
TMSB4X (113485195): thymosin beta-4 [K05764]
CFL2 (113480353): cofilin-2 [K05765]
SSH1 (113486037): protein phosphatase Slingshot homolog 1 isoform X1 [K05766; EC 3.1.3.16, 3.1.3.48]
SSH2 (113487308): protein phosphatase Slingshot homolog 2 [K05766; EC 3.1.3.16, 3.1.3.48]
VCL (113481644): vinculin [K05700]
IQGAP1 (113483871): ras GTPase-activating-like protein IQGAP1 [K16848]
113490526: ras GTPase-activating-like protein IQGAP3 [K05767]
IQGAP2 (113489569): ras GTPase-activating-like protein IQGAP2 isoform X1 [K05767]
SCIN (113476793): LOW QUALITY PROTEIN: adseverin [K05768]
GSN (113486416): gelsolin isoform X1 [K05768]
ACTN1 (113480355): alpha-actinin-1 isoform X1 [K05699]
APC (113489551): adenomatous polyposis coli protein isoform X1 [K02085]
SPATA13 (113478138): spermatogenesis-associated protein 13 isoform X1 [K05769]
ARHGEF4 (113483474): rho guanine nucleotide exchange factor 4 [K05769]

Compounds on the reference map, across all species:
1-Acyl-sn-glycerol 3-phosphate; Acetylcholine; 1-Phosphatidyl-D-myo-inositol 4,5-bisphosphate; Phosphatidylinositol-3,4,5-trisphosphate; 1-Phosphatidyl-1D-myo-inositol 3,4-bisphosphate

This pathway is Regulation of actin cytoskeleton - Athene cunicularia (burrowing owl).
KEGG pathway acun04810
Class: Cellular Processes > Cell motility

Related pathways:
MAPK signaling pathway; Focal adhesion; Adherens junction
